3,8-divinyl-chlorophyllide a biosynthesis I (aerobic, light-dependent)

Organism: Arabidopsis halleri
Source: AhalleriCyc enzyme list, placed on PMN pathways by enzyme name (computationally predicted pathway/genome database)

Identifier: CHLOROPHYLL-SYN
Synonyms: light-dependent aerobic 3,8-divinyl-chlorophyllide a biosynthesis I; light-dependent aerobic chlorophyllide a biosynthesis I
Pathway class: Chlorophyllide a Biosynthesis
Linked pathways: chlorophyllide a -> chlorophyll a biosynthesis I; uroporphyrinogen-III -> tetrapyrrole biosynthesis I (from glutamate)
Evidence in the reference record: computational, experimental
References: PMID 1392602, 7889936, 20127142, 8616232

Summary (from the reference record of this pathway):
General Information: Chlorophyll is a green photosynthetic pigment found in photosynthetic plants, algae, and bacteria. Its name is derived from ancient Greek: chloros = green and phyllon = leaf. Chlorophyll absorbs mostly in the blue and, to a lesser extent, red portions of the electromagnetic spectrum, hence its intense green color. There are several variants of chlorophyll (for example, see chlorophyll cycle for the biosynthesis of chlorophyll b and bacteriochlorophyll a biosynthesis for the biosynthesis of bacteriochlorophyll a). T This pathway describes the formation of chlorophyllide a, an important intermediate in the biosynthesis of all chlorophylls. About This Pathway The biosynthetic pathway of chlorophylls begins with the condensation of eight molecules of 5-aminolevulinate (ALA, originating from L-glutamate) to uroporphyrinogen-III, the first cyclic tetrapyrrole (see tetrapyrrole biosynthesis I (from glutamate)). This compound is then sequentially converted to protoporphyrin IX, which is the branch-point intermediate to hemes and chlorophylls. The incorporation of Mg2+ into protoporphyrin IX occurs at the next step, resulting in the formation of Mg-protoporphyrin (MgP). A methyl transferase subsequently converts MgP into magnesium-protoporphyrin IX 13-monomethyl ester (MgPMME), which is the substrate for a cyclase reaction, involving molecular oxygen. The cyclase forms 3,8-divinyl protochlorophyllide a, an intermediate that contains a fifth ring (ring E), characteristic of all chlorophylls. Finally, a combined action by 3,8-divinyl protochlorophyllide a 8-vinyl-reductase (NADPH) and protochlorophyllide oxidoreductase results in the light-dependent formation of chlorophyllide a. This biosynthetic pathway, which occurs in all aerobic photosynthetic organisms, has been described through genetic analysis of bacterial mutants and in vitro reconstitution of individual reactions [PMID 9442890, 12242396, 14617630].

Reactions in order:
1. uroporphyrinogen-III + 4 H+ => coproporphyrinogen III + 4 CO2 (EC 4.1.1.37; UROGENDECARBOX-RXN)
   enzyme: uroporphyrinogen decarboxylase, encoded by Ah4G28580, Ah3G17660
2. coproporphyrinogen III + dioxygen + 2 H+ => protoporphyrinogen IX + 2 CO2 + 2 H2O (EC 1.3.3.3; RXN0-1461)
   enzyme: coproporphyrinogen III oxidase, encoded by Ah1G02920
3. protoporphyrinogen IX + 3 dioxygen => protoporphyrin IX + 3 hydrogen peroxide (EC 1.3.3.4; PROTOPORGENOXI-RXN)
   enzyme: protoporphyrinogen oxidase, encoded by Ah6G42670, Ah1G01500, Ah6G15440
4. ATP + protoporphyrin IX + Mg2+ + H2O => 3 H+ + Mg-protoporphyrin + phosphate + ADP (EC 6.6.1.1; RXN1F-20)
   enzyme: magnesium chelatase, encoded by Ah6G14620, Ah1G09080, Ah7G24370, Ah8G02530
5. S-adenosyl-L-methionine + Mg-protoporphyrin => S-adenosyl-L-homocysteine + magnesium-protoporphyrin IX 13-monomethyl ester (EC 2.1.1.11; RXN-MG-PROTOPORPHYRIN-METHYLESTER-SYN)
   enzyme: S-adenosyl-L-methionine:Mg-protoporphyrin IX methyltransferase, encoded by Ah7G16130
6. magnesium-protoporphyrin IX 13-monomethyl ester + dioxygen + NADPH + H+ => 131-hydroxy-magnesium-protoporphyrin IX 13-monomethyl ester + NADP+ + H2O (EC 1.14.13.81; RXN-5282)
   no enzyme is linked to this step in the database
7. 131-hydroxy-magnesium-protoporphyrin IX 13-monomethyl ester + NADPH + H+ + dioxygen => 131-oxo-magnesium-protoporphyrin IX 13-monomethyl ester + NADP+ + 2 H2O (EC 1.14.13.81; RXN-5283)
   no enzyme is linked to this step in the database
8. 131-oxo-magnesium-protoporphyrin IX 13-monomethyl ester + dioxygen + NADPH => 3,8-divinyl protochlorophyllide a + NADP+ + 2 H2O (EC 1.14.13.81; RXN-5284)
   no enzyme is linked to this step in the database
9. 3,8-divinyl protochlorophyllide a + NADPH + H+ + hν => NADP+ + 3,8-divinyl chlorophyllide a (EC 1.3.1.33; RXN-5285)
   enzyme: 3,8-divinyl-protochlorophyllide oxidoreductase, encoded by Ah1G03070, Ah7G13360, Ah8G19420

Genes (14): Ah4G28580, Ah3G17660, Ah1G02920, Ah6G42670, Ah1G01500, Ah6G15440, Ah6G14620, Ah1G09080, Ah7G24370, Ah8G02530, Ah7G16130, Ah1G03070, Ah7G13360, Ah8G19420
